# Polyamine metabolism > spermidine biosynthesis > spermine synthase

Organism: Salvia bowleyana
Source: MapMan bin assignment (PLAZA 5.0)

Genes assigned to this bin (2):
- SalBow4G0680
- SalBow4G3105

Identifier: 8.2.3
Parent bin: Polyamine metabolism > spermidine biosynthesis
